# Protein homeostasis > ubiquitin-proteasome system > ubiquitin-fold protein conjugation > Cullin-based ubiquitylation complexes > CUL4-DDB1 E3 ubiquitin ligase complexes > substrate adaptor activities > COP1-SPA substrate adaptor subcomplex

Organism: Daucus carota
Source: MapMan bin assignment (PLAZA 5.0)

Protein homeostasis > ubiquitin-proteasome system > ubiquitin-fold protein conjugation > Cullin-based ubiquitylation complexes > CUL4-DDB1 E3 ubiquitin ligase complexes > substrate adaptor activities > COP1-SPA substrate adaptor subcomplex > component COP1 (3):
DCAR_000480, DCAR_004829, DCAR_012918

Protein homeostasis > ubiquitin-proteasome system > ubiquitin-fold protein conjugation > Cullin-based ubiquitylation complexes > CUL4-DDB1 E3 ubiquitin ligase complexes > substrate adaptor activities > COP1-SPA substrate adaptor subcomplex > regulator component SPA (4):
- DCAR_006863
- DCAR_008540
- DCAR_013108
- DCAR_020989

Identifier: 19.2.2.8.3.4.4
Parent bin: Protein homeostasis > ubiquitin-proteasome system > ubiquitin-fold protein conjugation > Cullin-based ubiquitylation complexes > CUL4-DDB1 E3 ubiquitin ligase complexes > substrate adaptor activities
Child terms with annotated genes: Protein homeostasis > ubiquitin-proteasome system > ubiquitin-fold protein conjugation > Cullin-based ubiquitylation complexes > CUL4-DDB1 E3 ubiquitin ligase complexes > substrate adaptor activities > COP1-SPA substrate adaptor subcomplex > component COP1 (3); Protein homeostasis > ubiquitin-proteasome system > ubiquitin-fold protein conjugation > Cullin-based ubiquitylation complexes > CUL4-DDB1 E3 ubiquitin ligase complexes > substrate adaptor activities > COP1-SPA substrate adaptor subcomplex > regulator component SPA (4)
